Polypeptide chain elongation in Leptospira congkakensis

Class: Protein biosynthesis. Proteins placed by automatic annotation (unreviewed entries).

Other members. Genes: efp (EHQ69_02115, A0A4Z1A3F7)
